UDP-alpha-D-glucuronate biosynthesis in Cryptosporangium aurantiacum

Class: Nucleotide-sugar biosynthesis. Proteins placed by automatic annotation (unreviewed entries).

Sub-pathway: UDP-alpha-D-glucuronate from UDP-alpha-D-glucose
Step 1 of 1: UDP-glucose 6-dehydrogenase (EC 1.1.1.22). Genes: SAMN05443668_105419 (A0A1M7QV05), SAMN05443668_1153 (A0A1M7RJS0)
  UDP-alpha-D-glucose + 2 NAD(+) + H2O = UDP-alpha-D-glucuronate + 2 NADH + 3 H(+) [RHEA:23596]
